Pathway: Ascorbate and aldarate metabolism - Cetobacterium somerae
KEGG pathway csom00053
Organism: Cetobacterium somerae (Prokaryotes > Bacteria > Fusobacteriota > Cetobacterium)
The steps and any description are KEGG's general ones. This genome's genes are matched to them by orthology.
Class: Metabolism > Carbohydrate metabolism

[UDP-GlcA/GalA biosynthesis, UDP-Glc => UDP-GlcA => UDP-GalA (module M00999, complete in this genome)]
Step 1: UDP-glucose => UDP-glucuronate. UDP-glucose + H2O + 2 NAD+ <=> UDP-glucuronate + 2 NADH + 2 H+ (R00286, EC 1.1.1.22). Catalysed by UDPglucose 6-dehydrogenase: MKD34_11245.
Step 2: UDP-glucuronate <=> UDP-D-galacturonate (R01385, EC 5.1.3.6). Catalysed by UDP-glucuronate 4-epimerase: MKD34_11250.

[Further reactions]
- Ascorbate => L-Ascorbate 6-phosphate. Protein N(pi)-phospho-L-histidine + Ascorbate <=> Protein histidine + L-Ascorbate 6-phosphate (R07671, EC 2.7.1.194). Catalysed by ascorbate PTS system EIIB component: MKD34_01045; ascorbate PTS system EIIC component: MKD34_01040.
- D-Glucuronolactone <=> D-Glucarate. D-Glucuronolactone + NAD+ + 2 H2O <=> D-Glucarate + NADH + H+ (R02957, EC 1.2.1.3). Catalysed by aldehyde dehydrogenase (NAD+): MKD34_10205.
- 2,5-Dioxopentanoate <=> 2-Oxoglutarate. 2,5-Dioxopentanoate + NADP+ + H2O <=> 2-Oxoglutarate + NADPH + H+ (R00264, EC 1.2.1.3). Catalysed by aldehyde dehydrogenase (NAD+): MKD34_10205.

[Modules complete in this genome]
- UDP-GlcA/GalA biosynthesis, UDP-Glc => UDP-GlcA => UDP-GalA (M00999)
